Pathway: Ribosome - Polyodon spathula (Mississippi paddlefish)
KEGG pathway pspa03010
Organism: Polyodon spathula (Mississippi paddlefish) (Eukaryotes > Animals > Fishes > other Actinopterygii)
The steps and any description are KEGG's general ones. This genome's genes are matched to them by orthology.
Class: Genetic Information Processing > Translation

[Genes]
  121309826: large subunit 28S/25S ribosomal RNA [K01982]
  121309824: large subunit 5.8S ribosomal RNA [K01986]
  mrpl1 (121300084): large subunit ribosomal protein L1 [K02863]
  mrpl10 (121301705): large subunit ribosomal protein L10 [K02864]
  121317884: 60S ribosomal protein L10a-like [K02865]
  121328674: 60S ribosomal protein L10 [K02866]
  mrpl11 (121310115): large subunit ribosomal protein L11 [K02867]
  rpl11 (121303307): large subunit ribosomal protein L11e [K02868]
  rpl12 (121309642): large subunit ribosomal protein L12e [K02870]
  rpl13a (121308242): large subunit ribosomal protein L13Ae [K02872]
  121316795: 39S ribosomal protein L14, mitochondrial-like [K02874]
  121313362: 60S ribosomal protein L14-like [K02875]
  mrpl15 (121314377): large subunit ribosomal protein L15 [K02876]
  mrpl16 (121320526): large subunit ribosomal protein L16 [K02878]
  mrpl17 (121299006): large subunit ribosomal protein L17 [K02879]
  121304265: large subunit ribosomal protein L17 [K02879]
  rpl17 (121303719): large subunit ribosomal protein L17e [K02880]
  121314435: large subunit ribosomal protein L17e [K02880]
  mrpl18 (121302287): large subunit ribosomal protein L18 [K02881]
  rpl18a (121318584): large subunit ribosomal protein L18Ae [K02882]
  121319525: large subunit ribosomal protein L18Ae [K02882]
  121307267: 60S ribosomal protein L18-like isoform X1 [K02883]
  121302008: 60S ribosomal protein L19-like [K02885]
  mrpl2 (121316779): large subunit ribosomal protein L2 [K02886]
  mrpl20 (121328938): large subunit ribosomal protein L20 [K02887]
  rpl21 (121302929): large subunit ribosomal protein L21e [K02889]
  mrpl22 (121297611): large subunit ribosomal protein L22 [K02890]
  121324937: large subunit ribosomal protein L22 [K02890]
  121329179: 60S ribosomal protein L22 [K02891]
  rpl23a (121308773): large subunit ribosomal protein L23Ae [K02893]
  121302014: 60S ribosomal protein L23 [K02894]
  mrpl24 (121309862): large subunit ribosomal protein L24 [K02895]
  121297585: 60S ribosomal protein L26 [K02898]
  121324025: 60S ribosomal protein L26 [K02898]
  mrpl27 (121295697): large subunit ribosomal protein L27 [K02899]
  121303889: large subunit ribosomal protein L28 [K02902]
  mrpl28 (121305000): large subunit ribosomal protein L28 [K02902]
  mrpl3 (121313009): large subunit ribosomal protein L3 [K02906]
  mrpl30 (121320768): large subunit ribosomal protein L30 [K02907]
  121327497: large subunit ribosomal protein L30 [K02907]
  121313231: large subunit ribosomal protein L30e [K02908]
  rpl30 (121314954): large subunit ribosomal protein L30e [K02908]
  121327646: large subunit ribosomal protein L31e [K02910]
  mrpl33 (121316214): large subunit ribosomal protein L33 [K02913]
  121317344: large subunit ribosomal protein L33 [K02913]
  121301624: large subunit ribosomal protein L34 [K02914]
  121296494: 60S ribosomal protein L34 [K02915]
  121321703: 60S ribosomal protein L34 [K02915]
  mrpl35 (121331041): large subunit ribosomal protein L35 [K02916]
  121299534: large subunit ribosomal protein L37e [K02922]
  rpl37 (121318575): large subunit ribosomal protein L37e [K02922]
  121300917: large subunit ribosomal protein L3e [K02925]
  rpl3 (121306109): large subunit ribosomal protein L3e [K02925]
  121316743: large subunit ribosomal protein L4 [K02926]
  121301004: ubiquitin-60S ribosomal protein L40 [K02927]
  121301389: ubiquitin-60S ribosomal protein L40-like [K02927]
  121298930: 60S ribosomal protein L4-B-like [K02930]
  121327070: 60S ribosomal protein L5-like [K02932]
  121330729: 60S ribosomal protein L5 [K02932]
  121296986: 60S ribosomal protein L6-like [K02934]
  mrpl12 (121295370): large subunit ribosomal protein L7/L12 [K02935]
  121295996: large subunit ribosomal protein L7/L12 [K02935]
  121296678: LOW QUALITY PROTEIN: 60S ribosomal protein L7a-like [K02936]
  121313919: 60S ribosomal protein L7a-like [K02936]
  121315231: 60S ribosomal protein L8-like [K02938]
  121320599: 60S ribosomal protein L8 [K02938]
  mrpl9 (121309890): large subunit ribosomal protein L9 [K02939]
  121313705: 60S acidic ribosomal protein P1-like [K02942]
  121315176: 60S acidic ribosomal protein P1 [K02942]
  121299749: 60S acidic ribosomal protein P2-like [K02943]
  121330135: 60S acidic ribosomal protein P2-like [K02943]
  mrps10 (121317353): small subunit ribosomal protein S10 [K02946]
  121300088: 40S ribosomal protein S10 [K02947]
  rps11 (121305994): small subunit ribosomal protein S11e [K02949]
  121319490: small subunit ribosomal protein S12 [K02950]
  mrps14 (121327001): small subunit ribosomal protein S14 [K02954]
  121330655: small subunit ribosomal protein S14 [K02954]
  mrps15 (121303254): small subunit ribosomal protein S15 [K02956]
  121301102: 40S ribosomal protein S15-like [K02958]
  121328245: 28S ribosomal protein S16, mitochondrial-like isoform X1 [K02959]
  mrps17 (121305102): small subunit ribosomal protein S17 [K02961]
  121303675: small subunit ribosomal protein S18 [K02963]
  121314468: small subunit ribosomal protein S18 [K02963]
  mrps18a (121317130): small subunit ribosomal protein S18 [K02963]
  rps18 (121299062): small subunit ribosomal protein S18e [K02964]
  121304335: small subunit ribosomal protein S18e [K02964]
  121304267: 40S ribosomal protein S19 [K02966]
  121317071: 40S ribosomal protein S19-like [K02966]
  mrps2 (121309773): small subunit ribosomal protein S2 [K02967]
  121313443: small subunit ribosomal protein S20e [K02969]
  rps20 (121314382): small subunit ribosomal protein S20e [K02969]
  mrps21 (121306896): small subunit ribosomal protein S21 [K02970]
  121297993: small subunit ribosomal protein S21e [K02971]
  rps21 (121319289): small subunit ribosomal protein S21e [K02971]
  rps23 (121297718): small subunit ribosomal protein S23e [K02973]
  121328265: small subunit ribosomal protein S23e [K02973]
  rps24 (121321833): small subunit ribosomal protein S24e [K02974]
  121326018: small subunit ribosomal protein S24e [K02974]
  rps26 (121309041): small subunit ribosomal protein S26e [K02976]
  121317893: small subunit ribosomal protein S26e [K02976]
  121316151: ubiquitin-40S ribosomal protein S27a [K02977]
  rps27a (121317285): ubiquitin-40S ribosomal protein S27a [K02977]
  121301610: 40S ribosomal protein S27-like [K02978]
  121294099: 40S ribosomal protein S2-like [K02981]
  121324835: putative ubiquitin-like protein FUBI-like protein ENSP00000310146 isoform X1 [K02983]
  121330352: ubiquitin-like protein FUBI [K02983]
  121321374: 40S ribosomal protein S3a [K02984]
  rps3 (121302726): small subunit ribosomal protein S3e [K02985]
  121316390: small subunit ribosomal protein S5 [K02988]
  mrps5 (121316892): small subunit ribosomal protein S5 [K02988]
  121298736: small subunit ribosomal protein S5e [K02989]
  121321079: uncharacterized protein LOC121321079 [K02990]
  121296526: 40S ribosomal protein S6 [K02991]
  121321685: 40S ribosomal protein S6 [K02991]
  121296443: 28S ribosomal protein S7, mitochondrial-like [K02992]
  121317551: 40S ribosomal protein S7 [K02993]
  rps9 (121302360): small subunit ribosomal protein S9e [K02997]
  rpsa (121306083): small subunit ribosomal protein SAe [K02998]
  121297347: receptor of activated protein C kinase 1 [K14753]
  121324358: receptor of activated protein C kinase 1 [K14753]
  mrpl58 (121295192): peptidyl-tRNA hydrolase ICT1, mitochondrial [K15033; EC 3.1.1.29]
  mrps18b (121304427): small subunit ribosomal protein S18b, mitochondrial [K16174]
  aurkaip1 (121328731): aurora kinase A-interacting protein [K16830]
  mrps22 (121326820): small subunit ribosomal protein S22 [K17401]
  mrps23 (121308785): small subunit ribosomal protein S23 [K17402]
  mrps24 (121302208): small subunit ribosomal protein S24 [K17403]
  121298478: small subunit ribosomal protein S25 [K17404]
  mrps25 (121328405): small subunit ribosomal protein S25 [K17404]
  mrps26 (121317292): small subunit ribosomal protein S26 [K17405]
  mrps27 (121305584): small subunit ribosomal protein S27 [K17406]
  121315258: small subunit ribosomal protein S28 [K17407]
  mrps28 (121316794): small subunit ribosomal protein S28 [K17407]
  dap3 (121306892): 28S ribosomal protein S29, mitochondrial [K17408]
  mrps33 (121318502): small subunit ribosomal protein S33 [K17411]
  mrps34 (121300991): small subunit ribosomal protein S34 [K17412]
  121319558: small subunit ribosomal protein S35 [K17413]
  121300724: small subunit ribosomal protein S36 [K17414]
  kgd4 (121317094): small subunit ribosomal protein S36 [K17414]
  mrpl39 (121320516): large subunit ribosomal protein L39 [K17420]
  121327471: large subunit ribosomal protein L39 [K17420]
  mrpl41 (121306688): large subunit ribosomal protein L41 [K17422]
  121325696: 39S ribosomal protein L43, mitochondrial-like [K17424]
  121326377: large subunit ribosomal protein L44 [K17425; EC 3.1.26.-]
  121326859: large subunit ribosomal protein L47 [K17428]
  mrpl48 (121302944): large subunit ribosomal protein L48 [K17429]
  mrpl49 (121310136): large subunit ribosomal protein L49 [K17430]
  121302403: large subunit ribosomal protein L50 [K17431]
  mrpl52 (121306871): large subunit ribosomal protein L52 [K17433]
  mrpl54 (121301238): large subunit ribosomal protein L54 [K17435]
  121326419: 39S ribosomal protein L55, mitochondrial-like [K17436]
  ptcd3 (121325719): pentatricopeptide repeat domain-containing protein 3, mitochondrial isoform X1 [K17659]
